Fatty acid biosynthesis - Idiomarina piscisalsi
KEGG pathway ipi00061
Organism: Idiomarina piscisalsi (Prokaryotes > Bacteria > other Gammaproteobacteria > Idiomarina)
The steps and any description are KEGG's general ones. This genome's genes are matched to them by orthology.
Class: Metabolism > Lipid metabolism

Fatty acid biosynthesis, elongation (module M00083, complete in this genome):
(1) Acetyl-[acyl-carrier protein] + Malonyl-[acyl-carrier protein] => Acetoacetyl-[acp]. Acetyl-[acyl-carrier protein] + Malonyl-[acyl-carrier protein] <=> Acetoacetyl-[acp] + CO2 + Acyl-carrier protein (R04355, EC 2.3.1.41). Catalysed by 3-oxoacyl-[acyl-carrier-protein] synthase I: CEW91_08500.
(2) Acetoacetyl-[acp] <=> (3R)-3-Hydroxybutanoyl-[acyl-carrier protein]. (3R)-3-Hydroxybutanoyl-[acyl-carrier protein] + NADP+ <=> Acetoacetyl-[acp] + NADPH + H+ (R04533, EC 1.1.1.100). Catalysed by 3-oxoacyl-[acyl-carrier protein] reductase: CEW91_04870, fabG (CEW91_06020), fabG (CEW91_07675).
(3) (3R)-3-Hydroxybutanoyl-[acyl-carrier protein] <=> But-2-enoyl-[acyl-carrier protein]. (3R)-3-Hydroxybutanoyl-[acyl-carrier protein] <=> But-2-enoyl-[acyl-carrier protein] + H2O (R04428, EC 4.2.1.59). Catalysed by 3-hydroxyacyl-[acyl-carrier protein] dehydratase / trans-2-decenoyl-[acyl-carrier protein] isomerase: fabA (CEW91_06355); 3-hydroxyacyl-[acyl-carrier-protein] dehydratase: fabZ (CEW91_07510).
(4) But-2-enoyl-[acyl-carrier protein] <=> Butyryl-[acp]. Butyryl-[acp] + NAD+ <=> But-2-enoyl-[acyl-carrier protein] + NADH + H+ (R04429, EC 1.3.1.9). Catalysed by enoyl-[acyl-carrier protein] reductase / trans-2-enoyl-CoA reductase (NAD+): CEW91_08650.
(5) Butyryl-[acp] + Malonyl-[acyl-carrier protein] => 3-Oxohexanoyl-[acp]. Butyryl-[acp] + Malonyl-[acyl-carrier protein] <=> 3-Oxohexanoyl-[acp] + CO2 + Acyl-carrier protein (R04952, EC 2.3.1.41). Catalysed by 3-oxoacyl-[acyl-carrier-protein] synthase I: CEW91_08500.
(6) 3-Oxohexanoyl-[acp] <=> (3R)-3-Hydroxyhexanoyl-[acyl-carrier protein]. (3R)-3-Hydroxyhexanoyl-[acyl-carrier protein] + NADP+ <=> 3-Oxohexanoyl-[acp] + NADPH + H+ (R04953, EC 1.1.1.100). Catalysed by 3-oxoacyl-[acyl-carrier protein] reductase: CEW91_04870, fabG.
(7) (3R)-3-Hydroxyhexanoyl-[acyl-carrier protein] <=> trans-Hex-2-enoyl-[acp]. (3R)-3-Hydroxyhexanoyl-[acyl-carrier protein] <=> trans-Hex-2-enoyl-[acp] + H2O (R04954, EC 4.2.1.59). Catalysed by 3-hydroxyacyl-[acyl-carrier protein] dehydratase / trans-2-decenoyl-[acyl-carrier protein] isomerase: fabA; 3-hydroxyacyl-[acyl-carrier-protein] dehydratase: fabZ.
(8) trans-Hex-2-enoyl-[acp] <=> Hexanoyl-[acp]. Hexanoyl-[acp] + NAD+ <=> trans-Hex-2-enoyl-[acp] + NADH + H+ (R04955, EC 1.3.1.9). Catalysed by enoyl-[acyl-carrier protein] reductase / trans-2-enoyl-CoA reductase (NAD+): CEW91_08650.
(9) Hexanoyl-[acp] + Malonyl-[acyl-carrier protein] => 3-Oxooctanoyl-[acp]. Hexanoyl-[acp] + Malonyl-[acyl-carrier protein] <=> 3-Oxooctanoyl-[acp] + CO2 + Acyl-carrier protein (R04957, EC 2.3.1.41). Catalysed by 3-oxoacyl-[acyl-carrier-protein] synthase I: CEW91_08500.
(10) 3-Oxooctanoyl-[acp] <=> (3R)-3-Hydroxyoctanoyl-[acyl-carrier protein]. (3R)-3-Hydroxyoctanoyl-[acyl-carrier protein] + NADP+ <=> 3-Oxooctanoyl-[acp] + NADPH + H+ (R04536, EC 1.1.1.100). Catalysed by 3-oxoacyl-[acyl-carrier protein] reductase: CEW91_04870, fabG.
(11) (3R)-3-Hydroxyoctanoyl-[acyl-carrier protein] <=> trans-Oct-2-enoyl-[acp]. (3R)-3-Hydroxyoctanoyl-[acyl-carrier protein] <=> trans-Oct-2-enoyl-[acp] + H2O (R04537, EC 4.2.1.59). Catalysed by 3-hydroxyacyl-[acyl-carrier protein] dehydratase / trans-2-decenoyl-[acyl-carrier protein] isomerase: fabA; 3-hydroxyacyl-[acyl-carrier-protein] dehydratase: fabZ.
(12) trans-Oct-2-enoyl-[acp] <=> Octanoyl-[acp]. Octanoyl-[acp] + NAD+ <=> trans-Oct-2-enoyl-[acp] + NADH + H+ (R04958, EC 1.3.1.9). Catalysed by enoyl-[acyl-carrier protein] reductase / trans-2-enoyl-CoA reductase (NAD+): CEW91_08650.
(13) Octanoyl-[acp] + Malonyl-[acyl-carrier protein] => 3-Oxodecanoyl-[acp]. Octanoyl-[acp] + Malonyl-[acyl-carrier protein] <=> 3-Oxodecanoyl-[acp] + CO2 + Acyl-carrier protein (R04960, EC 2.3.1.41). Catalysed by 3-oxoacyl-[acyl-carrier-protein] synthase I: CEW91_08500.
(14) 3-Oxodecanoyl-[acp] <=> (3R)-3-Hydroxydecanoyl-[acyl-carrier protein]. (3R)-3-Hydroxydecanoyl-[acyl-carrier protein] + NADP+ <=> 3-Oxodecanoyl-[acp] + NADPH (R04534, EC 1.1.1.100). Catalysed by 3-oxoacyl-[acyl-carrier protein] reductase: CEW91_04870, fabG.
(15) (3R)-3-Hydroxydecanoyl-[acyl-carrier protein] <=> trans-Dec-2-enoyl-[acp]. (3R)-3-Hydroxydecanoyl-[acyl-carrier protein] <=> trans-Dec-2-enoyl-[acp] + H2O (R04535, EC 4.2.1.59). Catalysed by 3-hydroxyacyl-[acyl-carrier protein] dehydratase / trans-2-decenoyl-[acyl-carrier protein] isomerase: fabA; 3-hydroxyacyl-[acyl-carrier-protein] dehydratase: fabZ.
(16) trans-Dec-2-enoyl-[acp] <=> Decanoyl-[acp]. Decanoyl-[acp] + NAD+ <=> trans-Dec-2-enoyl-[acp] + NADH + H+ (R04961, EC 1.3.1.9). Catalysed by enoyl-[acyl-carrier protein] reductase / trans-2-enoyl-CoA reductase (NAD+): CEW91_08650.
(17) Decanoyl-[acp] + Malonyl-[acyl-carrier protein] => 3-Oxododecanoyl-[acp]. Decanoyl-[acp] + Malonyl-[acyl-carrier protein] <=> 3-Oxododecanoyl-[acp] + CO2 + Acyl-carrier protein (R04963, EC 2.3.1.41). Catalysed by 3-oxoacyl-[acyl-carrier-protein] synthase I: CEW91_08500.
(18) 3-Oxododecanoyl-[acp] <=> (3R)-3-Hydroxydodecanoyl-[acyl-carrier protein]. (3R)-3-Hydroxydodecanoyl-[acyl-carrier protein] + NADP+ <=> 3-Oxododecanoyl-[acp] + NADPH + H+ (R04964, EC 1.1.1.100). Catalysed by 3-oxoacyl-[acyl-carrier protein] reductase: CEW91_04870, fabG.
(19) (3R)-3-Hydroxydodecanoyl-[acyl-carrier protein] <=> trans-Dodec-2-enoyl-[acp]. (3R)-3-Hydroxydodecanoyl-[acyl-carrier protein] <=> trans-Dodec-2-enoyl-[acp] + H2O (R04965, EC 4.2.1.59). Catalysed by 3-hydroxyacyl-[acyl-carrier protein] dehydratase / trans-2-decenoyl-[acyl-carrier protein] isomerase: fabA; 3-hydroxyacyl-[acyl-carrier-protein] dehydratase: fabZ.
(20) trans-Dodec-2-enoyl-[acp] <=> Dodecanoyl-[acyl-carrier protein]. Dodecanoyl-[acyl-carrier protein] + NAD+ <=> trans-Dodec-2-enoyl-[acp] + NADH + H+ (R04724, EC 1.3.1.9). Catalysed by enoyl-[acyl-carrier protein] reductase / trans-2-enoyl-CoA reductase (NAD+): CEW91_08650.
(21) Dodecanoyl-[acyl-carrier protein] + Malonyl-[acyl-carrier protein] => 3-Oxotetradecanoyl-[acp]. Dodecanoyl-[acyl-carrier protein] + Malonyl-[acyl-carrier protein] <=> 3-Oxotetradecanoyl-[acp] + CO2 + Acyl-carrier protein (R04726, EC 2.3.1.41). Catalysed by 3-oxoacyl-[acyl-carrier-protein] synthase I: CEW91_08500.
(22) 3-Oxotetradecanoyl-[acp] <=> (3R)-3-Hydroxytetradecanoyl-[acyl-carrier protein]. (3R)-3-Hydroxytetradecanoyl-[acyl-carrier protein] + NADP+ <=> 3-Oxotetradecanoyl-[acp] + NADPH + H+ (R04566, EC 1.1.1.100). Catalysed by 3-oxoacyl-[acyl-carrier protein] reductase: CEW91_04870, fabG.
(23) (3R)-3-Hydroxytetradecanoyl-[acyl-carrier protein] <=> trans-Tetradec-2-enoyl-[acp]. (3R)-3-Hydroxytetradecanoyl-[acyl-carrier protein] <=> trans-Tetradec-2-enoyl-[acp] + H2O (R04568, EC 4.2.1.59). Catalysed by 3-hydroxyacyl-[acyl-carrier protein] dehydratase / trans-2-decenoyl-[acyl-carrier protein] isomerase: fabA; 3-hydroxyacyl-[acyl-carrier-protein] dehydratase: fabZ.
(24) trans-Tetradec-2-enoyl-[acp] <=> Tetradecanoyl-[acp]. Tetradecanoyl-[acp] + NAD+ <=> trans-Tetradec-2-enoyl-[acp] + NADH + H+ (R04966, EC 1.3.1.9). Catalysed by enoyl-[acyl-carrier protein] reductase / trans-2-enoyl-CoA reductase (NAD+): CEW91_08650.
(25) Tetradecanoyl-[acp] + Malonyl-[acyl-carrier protein] => 3-Oxohexadecanoyl-[acp]. Tetradecanoyl-[acp] + Malonyl-[acyl-carrier protein] <=> 3-Oxohexadecanoyl-[acp] + CO2 + Acyl-carrier protein (R04968, EC 2.3.1.41). Catalysed by 3-oxoacyl-[acyl-carrier-protein] synthase I: CEW91_08500.
(26) 3-Oxohexadecanoyl-[acp] <=> (3R)-3-Hydroxypalmitoyl-[acyl-carrier protein]. (3R)-3-Hydroxypalmitoyl-[acyl-carrier protein] + NADP+ <=> 3-Oxohexadecanoyl-[acp] + NADPH + H+ (R04543, EC 1.1.1.100). Catalysed by 3-oxoacyl-[acyl-carrier protein] reductase: CEW91_04870, fabG.
(27) (3R)-3-Hydroxypalmitoyl-[acyl-carrier protein] <=> trans-Hexadec-2-enoyl-[acp]. (3R)-3-Hydroxypalmitoyl-[acyl-carrier protein] <=> trans-Hexadec-2-enoyl-[acp] + H2O (R04544, EC 4.2.1.59). Catalysed by 3-hydroxyacyl-[acyl-carrier protein] dehydratase / trans-2-decenoyl-[acyl-carrier protein] isomerase: fabA; 3-hydroxyacyl-[acyl-carrier-protein] dehydratase: fabZ.
(28) trans-Hexadec-2-enoyl-[acp] <=> Hexadecanoyl-[acp]. Hexadecanoyl-[acp] + NAD+ <=> trans-Hexadec-2-enoyl-[acp] + NADH + H+ (R04969, EC 1.3.1.9). Catalysed by enoyl-[acyl-carrier protein] reductase / trans-2-enoyl-CoA reductase (NAD+): CEW91_08650.

Fatty acid biosynthesis, initiation (module M00082, complete in this genome):
(1) Acetyl-CoA <=> Malonyl-CoA. ATP + Acetyl-CoA + HCO3- <=> ADP + Orthophosphate + Malonyl-CoA (R00742, EC 6.4.1.2). Catalysed by acetyl-CoA carboxylase, biotin carboxylase subunit: accC (CEW91_01675); acetyl-CoA carboxylase carboxyl transferase subunit alpha: accA (CEW91_04625); acetyl-CoA carboxylase carboxyl transferase subunit beta: CEW91_08475; acetyl-CoA carboxylase biotin carboxyl carrier protein: accB (CEW91_01680).
(2) Malonyl-CoA => Malonyl-[acyl-carrier protein]. Malonyl-CoA + Acyl-carrier protein <=> CoA + Malonyl-[acyl-carrier protein] (R01626, EC 2.3.1.39). Catalysed by [acyl-carrier-protein] S-malonyltransferase: fabD (CEW91_06015).
(3) From the substrate of step 1: Acetyl-CoA => Acetyl-[acyl-carrier protein]. Reaction R01624. No gene is listed for this step.
(4) Acetyl-[acyl-carrier protein] + Malonyl-[acyl-carrier protein] => Acetoacetyl-[acp]. Reaction R04355 (CEW91_08500), as in step 1 of module M00083.
Alternative to steps 3-4: Acetyl-CoA + Malonyl-[acyl-carrier protein] => Acetoacetyl-[acp]. Acetyl-CoA + Malonyl-[acyl-carrier protein] <=> Acetoacetyl-[acp] + CoA + CO2 (R10707, EC 2.3.1.180). Catalysed by 3-oxoacyl-[acyl-carrier-protein] synthase III: CEW91_03795, CEW91_06010.

Further reactions:
Hexadecanoic acid => Palmitoyl-CoA. ATP + Hexadecanoic acid + CoA <=> AMP + Palmitoyl-CoA + Diphosphate (R01280, EC 6.2.1.3). Catalysed by long-chain-fatty-acid---CoA ligase: CEW91_03975.
Acyl-[acyl-carrier protein] + Malonyl-[acyl-carrier protein] => 3-Oxoacyl-[acyl-carrier protein]. Acyl-[acyl-carrier protein] + Malonyl-[acyl-carrier protein] <=> 3-Oxoacyl-[acyl-carrier protein] + CO2 + Acyl-carrier protein (R02768, EC 2.3.1.41). Catalysed by 3-oxoacyl-[acyl-carrier-protein] synthase I: CEW91_08500.
3-Oxoacyl-[acyl-carrier protein] <=> (3R)-3-Hydroxyacyl-[acyl-carrier protein]. (3R)-3-Hydroxyacyl-[acyl-carrier protein] + NADP+ <=> 3-Oxoacyl-[acyl-carrier protein] + NADPH + H+ (R02767, EC 1.1.1.100). Catalysed by 3-oxoacyl-[acyl-carrier protein] reductase: CEW91_04870, fabG.
(3R)-3-Hydroxyacyl-[acyl-carrier protein] <=> trans-2,3-Dehydroacyl-[acyl-carrier protein]. (3R)-3-Hydroxyacyl-[acyl-carrier protein] <=> trans-2,3-Dehydroacyl-[acyl-carrier protein] + H2O (R10208, EC 4.2.1.59). Catalysed by 3-hydroxyacyl-[acyl-carrier protein] dehydratase / trans-2-decenoyl-[acyl-carrier protein] isomerase: fabA; 3-hydroxyacyl-[acyl-carrier-protein] dehydratase: fabZ.
trans-2,3-Dehydroacyl-[acyl-carrier protein] <=> Acyl-[acyl-carrier protein]. Acyl-[acyl-carrier protein] + NAD+ <=> trans-2,3-Dehydroacyl-[acyl-carrier protein] + NADH + H+ (R01403, EC 1.3.1.9). Catalysed by enoyl-[acyl-carrier protein] reductase / trans-2-enoyl-CoA reductase (NAD+): CEW91_08650.
Hexadecanoyl-[acp] + Malonyl-[acyl-carrier protein] => 3-Oxostearoyl-[acp]. Hexadecanoyl-[acp] + Malonyl-[acyl-carrier protein] <=> 3-Oxostearoyl-[acp] + Acyl-carrier protein + CO2 (R07762, EC 2.3.1.41). Catalysed by 3-oxoacyl-[acyl-carrier-protein] synthase I: CEW91_08500.
3-Oxostearoyl-[acp] <=> (3R)-3-Hydroxyoctadecanoyl-[acyl-carrier protein]. 3-Oxostearoyl-[acp] + NADPH + H+ <=> (3R)-3-Hydroxyoctadecanoyl-[acyl-carrier protein] + NADP+ (R07763, EC 1.1.1.100). Catalysed by 3-oxoacyl-[acyl-carrier protein] reductase: CEW91_04870, fabG.
(3R)-3-Hydroxyoctadecanoyl-[acyl-carrier protein] <=> (2E)-Octadecenoyl-[acp]. (3R)-3-Hydroxyoctadecanoyl-[acyl-carrier protein] <=> (2E)-Octadecenoyl-[acp] + H2O (R07764, EC 2.3.1.-, 4.2.1.-). Catalysed by 3-hydroxyacyl-[acyl-carrier-protein] dehydratase: fabZ.
trans-Dec-2-enoyl-[acp] <=> cis-Dec-3-enoyl-[acp] (R07639, EC 5.3.3.14). Catalysed by 3-hydroxyacyl-[acyl-carrier protein] dehydratase / trans-2-decenoyl-[acyl-carrier protein] isomerase: fabA.
Long-chain fatty acid => Long-chain acyl-CoA. ATP + Long-chain fatty acid + CoA <=> AMP + Diphosphate + Long-chain acyl-CoA (R00390, EC 6.2.1.3). Catalysed by long-chain-fatty-acid---CoA ligase: CEW91_03975.

Other genes on the map:
CEW91_06025: acyl carrier protein [K02078]

Compounds on the reference map, across all species:
Acetyl-CoA; Malonyl-CoA; Palmitoyl-CoA; Acyl-[acyl-carrier protein]; Acyl-carrier protein; Hexadecanoic acid; Malonate; Long-chain fatty acid; 3-Oxoacyl-[acyl-carrier protein]; trans-2,3-Dehydroacyl-[acyl-carrier protein]; (9Z)-Octadecenoic acid; Oleoyl-[acyl-carrier protein]; Malonyl-[acyl-carrier protein]; (3R)-3-Hydroxyacyl-[acyl-carrier protein]; Octadecanoic acid; Decanoic acid; Dodecanoic acid; Long-chain acyl-CoA; Acetyl-[acyl-carrier protein]; Octadecanoyl-[acyl-carrier protein]; cis-Dec-3-enoyl-[acp]; But-2-enoyl-[acyl-carrier protein]; (3R)-3-Hydroxybutanoyl-[acyl-carrier protein]; (3R)-3-Hydroxydecanoyl-[acyl-carrier protein]; (3R)-3-Hydroxyoctanoyl-[acyl-carrier protein]; (3R)-3-Hydroxypalmitoyl-[acyl-carrier protein]; (3R)-3-Hydroxytetradecanoyl-[acyl-carrier protein]; Dodecanoyl-[acyl-carrier protein]; Acetoacetyl-[acp]; Butyryl-[acp]; 3-Oxohexanoyl-[acp]; (3R)-3-Hydroxyhexanoyl-[acyl-carrier protein]; trans-Hex-2-enoyl-[acp]; Hexanoyl-[acp]; 3-Oxooctanoyl-[acp]; trans-Oct-2-enoyl-[acp]; Octanoyl-[acp]; 3-Oxodecanoyl-[acp]; trans-Dec-2-enoyl-[acp]; Decanoyl-[acp]; 3-Oxododecanoyl-[acp]; (3R)-3-Hydroxydodecanoyl-[acyl-carrier protein]; trans-Dodec-2-enoyl-[acp]; 3-Oxotetradecanoyl-[acp]; trans-Tetradec-2-enoyl-[acp]; Tetradecanoyl-[acp]; 3-Oxohexadecanoyl-[acp]; trans-Hexadec-2-enoyl-[acp]; Hexadecanoyl-[acp]; Octanoic acid; Tetradecanoic acid; (9Z)-Hexadecenoic acid; 3-Oxostearoyl-[acp]; (3R)-3-Hydroxyoctadecanoyl-[acyl-carrier protein]; (2E)-Octadecenoyl-[acp]; Hexadecenoyl-[acyl-carrier protein]; Long-chain acyl-[acyl-carrier protein]; n-7 Unsaturated acyl-[acyl-carrier protein]

Modules complete in this genome:
beta-Oxidation, acyl-CoA synthesis (M00086)
Fatty acid biosynthesis, initiation (M00082)
Fatty acid biosynthesis, elongation (M00083)

Related pathways:
Citrate cycle (TCA cycle); Fatty acid degradation; Mycolic acid biosynthesis; beta-Alanine metabolism; Glycerolipid metabolism; Glycerophospholipid metabolism; Pyruvate metabolism; Lipoic acid metabolism
